IMP biosynthesis via salvage pathway in Ditibartonella choladocola

Class: Purine metabolism. Proteins placed by automatic annotation (unreviewed entries).

Sub-pathway: IMP from hypoxanthine
Step 1 of 1: hypoxanthine phosphoribosyltransferase (EC 2.4.2.8). Genes: BBC0122_023300 (A0A1U9MKZ5)
  GMP + diphosphate = guanine + 5-phospho-alpha-D-ribose 1-diphosphate [RHEA:25424]
  IMP + diphosphate = hypoxanthine + 5-phospho-alpha-D-ribose 1-diphosphate [RHEA:17973]
